Fatty acid biosynthesis in Neorhizobium lilium

Class: Lipid metabolism. Proteins placed by automatic annotation (unreviewed entries).

Member: enoyl-[acyl-carrier-protein] reductase (NADH) (EC 1.3.1.9). Genes: fabI (EPK99_12675, A0A3S3TWL4), fabI (EPK99_16320, A0A444LGA9)
  a 2,3-saturated acyl-[ACP] + NAD(+) = a (2E)-enoyl-[ACP] + NADH + H(+) [RHEA:10240]
Member: beta-ketoacyl-[acyl-carrier-protein] synthase III (EC 2.3.1.180). Genes: fabH (EPK99_19150, A0A3S3S3H6)
  malonyl-[ACP] + acetyl-CoA + H(+) = 3-oxobutanoyl-[ACP] + CO2 + CoA [RHEA:12080]
Member: 3-hydroxyacyl-[acyl-carrier-protein] dehydratase (EC 4.2.1.59). Genes: fabA (EPK99_12685, A0A444LET1)
  a (3R)-hydroxyacyl-[ACP] = a (2E)-enoyl-[ACP] + H2O [RHEA:13097]
Member: 3-oxoacyl-[acyl-carrier-protein] reductase (EC 1.1.1.100). Genes: fabG (EPK99_19575, A0A444LDG9)
  a (3R)-hydroxyacyl-[ACP] + NADP(+) = a 3-oxoacyl-[ACP] + NADPH + H(+) [RHEA:17397]
Member: beta-ketoacyl-[acyl-carrier-protein] synthase I (EC 2.3.1.41); beta-ketoacyl-[acyl-carrier-protein] synthase II (EC 2.3.1.179). Genes: fabF (EPK99_19565, A0A3S3VJG5), fabF (EPK99_03100, A0A3S4UUR8)
  a fatty acyl-[ACP] + malonyl-[ACP] + H(+) = a 3-oxoacyl-[ACP] + holo-[ACP] + CO2 [RHEA:22836]
  (9Z)-hexadecenoyl-[ACP] + malonyl-[ACP] + H(+) = 3-oxo-(11Z)-octadecenoyl-[ACP] + holo-[ACP] + CO2 [RHEA:55040]
Other members. Genes: acpP (EPK99_15570, A0A3S3S563), EPK99_09390 (A0A3S3T003), EPK99_01645 (A0A3S3T382), acpP (EPK99_19570, A0A3S4UKK8)
